Organism: Elaeis guineensis
Source: MapMan bin assignment (PLAZA 5.0)

Genes assigned to this bin (5):
p5.00_sc00318_p0007, p5.00_sc00009_p0044, p5.00_sc00025_p0019, p5.00_sc00008_p0289, p5.00_sc01772_p0001

MapMan bin: Vesicle trafficking > post-Golgi trafficking > clathrin coated vesicle (CCV) machinery > CCV accessory factor activities > clathrin uncoating protein (AUL)
Identifier: 22.3.1.8.4
Parent bin: Vesicle trafficking > post-Golgi trafficking > clathrin coated vesicle (CCV) machinery > CCV accessory factor activities
